Phenylalanine and tyrosine metabolism

Organism: Dictyostelium discoideum
Source: Reactome R-DDI-8963691; GO: aromatic amino acid metabolic process (GO:0009072)

Inferred computationally, by protein orthology, from the curated human pathway; names of forms and residue numbers follow that pathway's proteins.

Part of: Amino acid and derivative metabolism
Child pathways:
- Tyrosine catabolism
- Phenylalanine metabolism

Participating genes (sub-pathways included) (12): DDB_G0278993, DDB_G0291301, ccbl, fah, hgd, hpd, hpdl-1, mai, pah, pcbd, qdpr, tat